One subsystem of EMBL GEMs Thermaerobacter subterraneus DSM 13965, a genome-scale metabolic model of Thermaerobacter subterraneus DSM 13965: 5 reactions and 6 genes.
The model file names no subsystems; reactions are grouped by the subsystem or pathway that their identifiers have in BiGG, VMH, KEGG or MetaCyc, so a group may be only a fragment of its pathway.

- L-Alanine + H2O + NAD+ => H+ + NADH + Ammonium + Pyruvate in the cytosol. L-alanine dehydrogenase (EC 1.4.1.1), encoded by WP_006904801.1.
- ATP + CoA + 4-Hydroxyphenylacetate => AMP + Diphosphate + 4 Hydroxyphenylacetyl CoA C29H42N7O18P3S in the cytosol. Phenylacetate-CoA ligase (hydroxyphenylacetate) (EC 6.2.1.-), encoded by WP_006903659.1.
- ATP + CoA + Indole 3 acetate => AMP + Diphosphate + S-2-(indol-3-yl)acetyl-CoA in the cytosol. Phenylacetate-CoA ligase (indoleacetate), encoded by WP_006903659.1.
- Glyceraldehyde 3-phosphate + L-Glutamine + Alpha-D-Ribose 5-phosphate => L-Glutamate + H+ + 3 H2O + Phosphate + Pyridoxal 5'-phosphate in the cytosol. Pyridoxal-5-phosphate synthase, encoded by WP_006904314.1 and WP_006904315.1.
- N2-Acetyl-L-ornithine + L-Glutamate <=> N-Acetyl-L-glutamate + Ornithine in the cytosol. Ornithine transacetylase (EC 2.3.1.35), encoded by WP_006904066.1 or WP_006904311.1.

Genes: WP_006904801.1, WP_006904066.1, WP_006904311.1, WP_006903659.1, WP_006904314.1, WP_006904315.1

Subsystem: Amino Acid Metabolism